Inositol phosphate metabolism - Nitrosomonas ureae
KEGG pathway nur00562
Organism: Nitrosomonas ureae (Prokaryotes > Bacteria > Betaproteobacteria > Nitrosomonas)
Projected from a reference pathway through KEGG orthologs, so not all of it need apply to this organism.
Class: Metabolism > Carbohydrate metabolism

Reactions:
  1D-myo-Inositol 3-phosphate => myo-Inositol. 1D-myo-Inositol 3-phosphate + H2O <=> myo-Inositol + Orthophosphate (R01187, EC 3.1.3.25). Catalysed by myo-inositol-1(or 4)-monophosphatase: ATY38_07230, ATY38_04270.
  Inositol 1-phosphate => myo-Inositol. Inositol 1-phosphate + H2O <=> myo-Inositol + Orthophosphate (R01185, EC 3.1.3.25). Catalysed by myo-inositol-1(or 4)-monophosphatase: ATY38_07230, ATY38_04270.
  Glycerone phosphate => D-Glyceraldehyde 3-phosphate. D-Glyceraldehyde 3-phosphate <=> Glycerone phosphate (R01015, EC 5.3.1.1). Catalysed by triosephosphate isomerase (TIM): ATY38_06675.
  myo-Inositol 4-phosphate => myo-Inositol. myo-Inositol 4-phosphate + H2O <=> myo-Inositol + Orthophosphate (R01186, EC 3.1.3.25). Catalysed by myo-inositol-1(or 4)-monophosphatase: ATY38_07230, ATY38_04270.
